Organism: Micromonospora echinospora. Proteins placed by automatic annotation (unreviewed entries).

Sub-pathway: 5-phospho-alpha-D-ribose 1-diphosphate from D-ribose 5-phosphate (route I)
Step 1 of 1: ribose-phosphate diphosphokinase (EC 2.7.6.1). Genes: prs (GA0070618_1238, A0A1C4VGJ4)
  D-ribose 5-phosphate + ATP = 5-phospho-alpha-D-ribose 1-diphosphate + AMP + H(+) [RHEA:15609]

Pathway: 5-phospho-alpha-D-ribose 1-diphosphate biosynthesis (metabolic intermediate biosynthesis) in Micromonospora echinospora.
